Organism: Salix purpurea
Source: PlantRegMap
Method: promoter motif matches that lie in conserved elements or pass the FunTFBS conservation filter

Targets with a functional binding site (FunTFBS) (8):
SapurV1A.0051s0280, SapurV1A.0235s0260, SapurV1A.0250s0130, SapurV1A.0312s0260, SapurV1A.0332s0030, SapurV1A.0709s0060, SapurV1A.1339s0010, SapurV1A.2228s0010

Targets with a motif in a conserved element (49):
SapurV1A.0001s2120, SapurV1A.0004s0380, SapurV1A.0008s0520, SapurV1A.0010s0850, SapurV1A.0012s0580, SapurV1A.0014s0270, SapurV1A.0014s1080, SapurV1A.0015s0890, SapurV1A.0039s0530, SapurV1A.0040s0290, SapurV1A.0043s0830, SapurV1A.0050s0390, SapurV1A.0061s0310, SapurV1A.0081s0190, SapurV1A.0084s0330, SapurV1A.0094s0170, SapurV1A.0095s0330, SapurV1A.0115s0240, SapurV1A.0129s0290, SapurV1A.0175s0050, SapurV1A.0203s0050, SapurV1A.0212s0060, SapurV1A.0245s0060, SapurV1A.0245s0070, SapurV1A.0246s0090,
SapurV1A.0258s0040, SapurV1A.0282s0190, SapurV1A.0299s0080, SapurV1A.0311s0230, SapurV1A.0334s0020, SapurV1A.0507s0050, SapurV1A.0514s0230, SapurV1A.0569s0120, SapurV1A.0733s0120, SapurV1A.0756s0010, SapurV1A.0766s0200, SapurV1A.0796s0090, SapurV1A.0905s0100, SapurV1A.1089s0050, SapurV1A.1176s0050, SapurV1A.1176s0120, SapurV1A.1244s0010, SapurV1A.1325s0040, SapurV1A.1574s0020, SapurV1A.1646s0020, SapurV1A.2021s0010, SapurV1A.2395s0010, SapurV1A.3373s0020, SapurV1A.3457s0010

Regulon: SapurV1A.0924s0030 targets
